Protein biosynthesis > ribosome biogenesis > small ribosomal subunit (SSU) > SSU processome > pre-40S ribosomal subunit nuclear assembly > UtpB module > assembly factor (UTP21)
Miscanthus sinensis, MapMan bin assignment (PLAZA 5.0)

Identifier: 17.1.3.2.1.3.2
Parent bin: Protein biosynthesis > ribosome biogenesis > small ribosomal subunit (SSU) > SSU processome > pre-40S ribosomal subunit nuclear assembly > UtpB module

Genes assigned to this bin (2):
- Misin18G205800
- Misin19G203300
